EMBL GEMs Kordiimonas gwangyangensis DSM 19435 JCM 12864: Transport, extracellular
Organism: Kordiimonas gwangyangensis DSM 19435 JCM 12864
24 reactions and 15 genes.
The model file names no subsystems; reactions are grouped by the subsystem or pathway that their identifiers have in BiGG, VMH, KEGG or MetaCyc, so a group may be only a fragment of its pathway.

- Acetaldehyde [extracellular space] ⇌ Acetaldehyde [cytosol]. Acetaldehyde reversible transport, spontaneous (no gene).
- N-Acetylneuraminate [extracellular space] + H+ [extracellular space] → N-Acetylneuraminate [cytosol] + H+ [cytosol]. N-acetylneuraminate proton symport, encoded by WP_020400221.1.
- 2-Oxoglutarate [extracellular space] + H+ [extracellular space] ⇌ 2-Oxoglutarate [cytosol] + H+ [cytosol]. 2 oxoglutarate reversible transport via symport, encoded by WP_020400221.1.
- L-Alanine [extracellular space] + Sodium [extracellular space] → L-Alanine [cytosol] + Sodium [cytosol]. Alanine-Sodium symporter, encoded by WP_020401053.1.
- D Arabinose [extracellular space] ⇌ D Arabinose [cytosol]. D arabinose reversible transport, no gene assigned.
- Benzoate [extracellular space] ⇌ Benzoate [cytosol]. Benzoate transport (diffusion), spontaneous (no gene).
- CO2 [extracellular space] ⇌ CO2 [cytosol]. CO2 transporter via diffusion, spontaneous (no gene).
- L-Fucose [extracellular space] + H+ [extracellular space] ⇌ L-Fucose [cytosol] + H+ [cytosol]. L-fucose transport via proton symport, encoded by WP_020401442.1.
- D-Glucose [extracellular space] + H+ [extracellular space] → D-Glucose [cytosol] + H+ [cytosol]. D-glucose transport in via proton symport, encoded by WP_020401442.1.
- Glycolate [extracellular space] + H+ [extracellular space] ⇌ Glycolate [cytosol] + H+ [cytosol]. Glycolate transport via proton symport, reversible, no gene assigned.
- H2O [extracellular space] ⇌ H2O [cytosol]. H2O transport via diffusion, spontaneous (no gene).
- Hydrogen sulfide [extracellular space] ⇌ Hydrogen sulfide [cytosol]. H2St, spontaneous (no gene).
- H+ [extracellular space] + Potassium [extracellular space] → H+ [cytosol] + Potassium [cytosol]. Potassium reversible transport  via proton symport, encoded by WP_020398536.1 or (WP_020398536.1 and WP_020400136.1).
- ATP [cytosol] + H2O [cytosol] + Maltopentaose [extracellular space] → ADP [cytosol] + H+ [cytosol] + Maltopentaose [cytosol] + Phosphate [cytosol]. Maltopentaose transport via ABC system, no gene assigned.
- Sodium [cytosol] + H+ [extracellular space] → H+ [cytosol] + Sodium [extracellular space]. Sodium proton antiporter  HNA is 11, encoded by WP_020399432.1 or WP_020399822.1 or WP_020399863.1.
- 2 Sodium [cytosol] + 3 H+ [extracellular space] → 3 H+ [cytosol] + 2 Sodium [extracellular space]. Sodium proton antiporter (H:NA is 1.5), encoded by WP_020401178.1.
- Ammonium [extracellular space] ⇌ Ammonium [cytosol]. Ammonia reversible transport, encoded by WP_020399029.1 (can also be spontaneous).
- O2 [extracellular space] ⇌ O2 [cytosol]. O2 transport  diffusion, spontaneous (no gene).
- H+ [extracellular space] + Phosphate [extracellular space] ⇌ H+ [cytosol] + Phosphate [cytosol]. Phosphate reversible transport via symport, encoded by WP_020398412.1.
- H+ [extracellular space] + L-Proline [extracellular space] ⇌ H+ [cytosol] + L-Proline [cytosol]. L proline reversible transport via proton symport, encoded by WP_020398316.1 or WP_020400221.1 or WP_020401162.1.
- Sodium [extracellular space] + L-Proline [extracellular space] → Sodium [cytosol] + L-Proline [cytosol]. Na+/Proline-L symporter, encoded by WP_020398316.1.
- 2 Sodium [extracellular space] + Sulfate [extracellular space] → 2 Sodium [cytosol] + Sulfate [cytosol]. SO4t4 2, encoded by WP_020399373.1.
- Spermidine [cytosol] + H+ [extracellular space] → H+ [cytosol] + Spermidine [extracellular space]. Spermidine transport out via proton antiport, encoded by WP_020399309.1.
- H+ [extracellular space] + Succinate [extracellular space] ⇌ H+ [cytosol] + Succinate [cytosol]. Succinate transport via proton symport, no gene assigned.